Organism: Cajanus Cajan
Source: PigeonpeaCyc enzyme list, placed on PMN pathways by enzyme name (computationally predicted pathway/genome database)

Steps:
1. coenzyme A + acetate + ATP <=> acetyl-CoA + diphosphate + AMP (EC 6.2.1.1)
   enzyme: acetyl-CoA synthetase (AMP-forming), encoded by CAJAN_08498.1, CAJAN_11110.1, CAJAN_25682.1, CAJAN_44356.1, CAJAN_31661.1, CAJAN_23317.1, CAJAN_04050.1, CAJAN_04090.1

Genes (8): CAJAN_08498.1, CAJAN_11110.1, CAJAN_25682.1, CAJAN_44356.1, CAJAN_31661.1, CAJAN_23317.1, CAJAN_04050.1, CAJAN_04090.1

Pathway name: acetate conversion to acetyl-CoA

Identifier: PWY0-1313
Synonyms: acetic acid conversion to acetyl-CoA
Pathway class: Carboxylic Acid Degradation
Evidence in the reference record: experimental

Summary (from the reference record of this pathway):
This pathway is widely spread, and is found in archaea, bacteria and eukarya.

When halophilic archaebacteria grow on glucose they form acetate which is excreted into the medium. This conversion is catalyzed by the enzyme acetate-CoA ligase (ADP-forming) (see acetate formation from acetyl-CoA II). In stationary phase the cells consume the excreted acetate, in a pathway that involves its conversion back to acetyl-CoA. This reverse reaction is not catalyzed by acetate-CoA ligase (ADP-forming), but by acetyl-CoA synthetase (AMP-forming) [PMID 11409546].

In yeasts, respiratory dissimilation of pyruvate is initiated by its conversion into acetyl-CoA, which occurs either a direct reaction catalyzed by the mitochondrial pyruvate dehydrogenase complex, or via an indirect route, involving pyruvate decarboxylase, acetaldehyde dehydrogenase and acetyl-coenzyme A synthetase [PMID 13522696, 8012582].

Acetate plays multiple roles in the metabolism of Escherichia coli K-12. In the absence of other substrates acetate can serve as a total source of carbon and energy. The acs pathway (named after the acs gene, which encodes acetyl-CoA synthetase (AMP-forming) in this organism) is an inducible pathway that plays a major role in the aerobic utilization of acetate. Mutant strains blocked in the acs pathway grow poorly on acetate. Mutants blocked in both pathways are unable to grow on acetate. Because it is a high-affinity system, the acs pathway is the major scavenger of acetate when extracellular concentrations of it are low. It also enables Escherichia coli to utilize propanoate. Reviewed in Clark, D.P. and John E. Cronan. EcoSal module 3.4.4 [ECOSAL].
